Organism: Homo sapiens

Predicted complexes listed under this subunit:
1. [this subunit], SPRR4 [hu.MAP3]

Subunit: CSGALNACT1